A KEGG organism pathway
Organism: Brevundimonas fontaquae (Prokaryotes > Bacteria > Alphaproteobacteria > Brevundimonas)
The steps and any description are KEGG's general ones. This genome's genes are matched to them by orthology.
Only part of this genome's gene assignments is listed here.

Reactions
* sn-Glycerol 3-phosphate => 1-Acyl-sn-glycerol 3-phosphate. Acyl phosphate + sn-Glycerol 3-phosphate <=> 1-Acyl-sn-glycerol 3-phosphate + Orthophosphate (R12241, EC 2.3.1.275). Catalysed by acyl phosphate:glycerol-3-phosphate acyltransferase: plsY (JX001_09000).
* CDP-diacylglycerol => Phosphatidylglycerophosphate. CDP-diacylglycerol + sn-Glycerol 3-phosphate <=> CMP + Phosphatidylglycerophosphate (R01801, EC 2.7.8.5). Catalysed by CDP-diacylglycerol---glycerol-3-phosphate 3-phosphatidyltransferase: pgsA (JX001_14475).

This pathway is Glycerophospholipid metabolism - Brevundimonas fontaquae.
KEGG pathway bfq00564
Class: Metabolism > Lipid metabolism
